A KEGG organism pathway
Organism: Streptomyces rochei (Prokaryotes > Bacteria > Actinomycetota > Streptomyces)
The steps and any description are KEGG's general ones. This genome's genes are matched to them by orthology.

Reactions
L-Tyrosine => L-Tyrosyl-tRNA(Tyr). ATP + L-Tyrosine + tRNA(Tyr) <=> AMP + Diphosphate + L-Tyrosyl-tRNA(Tyr) (R02918, EC 6.1.1.1). Catalysed by tyrosyl-tRNA synthetase: SRO_5647.
L-Alanine => L-Alanyl-tRNA. ATP + L-Alanine + tRNA(Ala) <=> AMP + Diphosphate + L-Alanyl-tRNA (R03038, EC 6.1.1.7). Catalysed by alanyl-tRNA synthetase: SRO_5976.
L-Arginine => L-Arginyl-tRNA(Arg). ATP + L-Arginine + tRNA(Arg) <=> AMP + Diphosphate + L-Arginyl-tRNA(Arg) (R03646, EC 6.1.1.19). Catalysed by arginyl-tRNA synthetase: SRO_2485, SRO_3237.
L-Asparagine => L-Asparaginyl-tRNA(Asn). ATP + L-Asparagine + tRNA(Asn) <=> AMP + Diphosphate + L-Asparaginyl-tRNA(Asn) (R03648, EC 6.1.1.22). Catalysed by asparaginyl-tRNA synthetase: SRO_1521, SRO_1558.
L-Asparaginyl-tRNA(Asn) => L-Aspartyl-tRNA(Asn). L-Asparaginyl-tRNA(Asn) + L-Glutamate + Orthophosphate + ADP <=> L-Aspartyl-tRNA(Asn) + L-Glutamine + ATP + H2O (R04212, EC 6.3.5.6). Catalysed by aspartyl-tRNA(Asn)/glutamyl-tRNA(Gln) amidotransferase subunit A: SRO_2330, SRO_3361, SRO_7217; aspartyl-tRNA(Asn)/glutamyl-tRNA(Gln) amidotransferase subunit B: SRO_2328; aspartyl-tRNA(Asn)/glutamyl-tRNA(Gln) amidotransferase subunit C: SRO_2331.
L-Cysteine => L-Cysteinyl-tRNA(Cys). ATP + L-Cysteine + tRNA(Cys) <=> AMP + Diphosphate + L-Cysteinyl-tRNA(Cys) (R03650, EC 6.1.1.16). Catalysed by cysteinyl-tRNA synthetase: SRO_4031.
Glutaminyl-tRNA => L-Glutamyl-tRNA(Gln). Glutaminyl-tRNA + L-Glutamate + Orthophosphate + ADP <=> L-Glutamyl-tRNA(Gln) + L-Glutamine + ATP + H2O (R03905, EC 6.3.5.7). Catalysed by aspartyl-tRNA(Asn)/glutamyl-tRNA(Gln) amidotransferase subunit A: SRO_2330, SRO_3361, SRO_7217; aspartyl-tRNA(Asn)/glutamyl-tRNA(Gln) amidotransferase subunit B: SRO_2328; aspartyl-tRNA(Asn)/glutamyl-tRNA(Gln) amidotransferase subunit C: SRO_2331.
Glycine => Glycyl-tRNA(Gly). ATP + Glycine + tRNA(Gly) <=> AMP + Diphosphate + Glycyl-tRNA(Gly) (R03654, EC 6.1.1.14). Catalysed by glycyl-tRNA synthetase: SRO_4950.
L-Histidine => L-Histidyl-tRNA(His). ATP + L-Histidine + tRNA(His) <=> AMP + Diphosphate + L-Histidyl-tRNA(His) (R03655, EC 6.1.1.21). Catalysed by histidyl-tRNA synthetase: SRO_5969.
L-Isoleucine => L-Isoleucyl-tRNA(Ile). ATP + L-Isoleucine + tRNA(Ile) <=> AMP + Diphosphate + L-Isoleucyl-tRNA(Ile) (R03656, EC 6.1.1.5). Catalysed by isoleucyl-tRNA synthetase: SRO_5387.
L-Leucine => L-Leucyl-tRNA. ATP + L-Leucine + tRNA(Leu) <=> AMP + Diphosphate + L-Leucyl-tRNA (R03657, EC 6.1.1.4). Catalysed by leucyl-tRNA synthetase: SRO_4883.
L-Lysine => L-Lysyl-tRNA. ATP + L-Lysine + tRNA(Lys) <=> AMP + Diphosphate + L-Lysyl-tRNA (R03658, EC 6.1.1.6). Catalysed by lysyl-tRNA synthetase, class I: SRO_3236; lysyl-tRNA synthetase, class II: SRO_0909, SRO_3219, SRO_3322, SRO_5286.
L-Methionine => L-Methionyl-tRNA. ATP + L-Methionine + tRNA(Met) <=> AMP + Diphosphate + L-Methionyl-tRNA (R03659, EC 6.1.1.10). Catalysed by methionyl-tRNA synthetase: SRO_3374, SRO_3575.
L-Methionyl-tRNA + 10-Formyltetrahydrofolate <=> Tetrahydrofolate + N-Formylmethionyl-tRNA (R03940, EC 2.1.2.9). Catalysed by methionyl-tRNA formyltransferase: SRO_1008, SRO_6004.
L-Phenylalanine => L-Phenylalanyl-tRNA(Phe). ATP + L-Phenylalanine + tRNA(Phe) <=> AMP + Diphosphate + L-Phenylalanyl-tRNA(Phe) (R03660, EC 6.1.1.20). Catalysed by phenylalanyl-tRNA synthetase alpha chain: SRO_5871; phenylalanyl-tRNA synthetase beta chain: SRO_5872.
L-Proline => L-Prolyl-tRNA(Pro). ATP + L-Proline + tRNA(Pro) <=> AMP + Diphosphate + L-Prolyl-tRNA(Pro) (R03661, EC 6.1.1.15). Catalysed by prolyl-tRNA synthetase: SRO_2146.
L-Serine => L-Seryl-tRNA(Ser). ATP + L-Serine + tRNA(Ser) <=> AMP + Diphosphate + L-Seryl-tRNA(Ser) (R03662, EC 6.1.1.11). Catalysed by seryl-tRNA synthetase: SRO_1843, SRO_3747.
L-Threonine => L-Threonyl-tRNA(Thr). ATP + L-Threonine + tRNA(Thr) <=> AMP + Diphosphate + L-Threonyl-tRNA(Thr) (R03663, EC 6.1.1.3). Catalysed by threonyl-tRNA synthetase: SRO_5945.
L-Tryptophan => L-Tryptophanyl-tRNA(Trp). ATP + L-Tryptophan + tRNA(Trp) <=> AMP + Diphosphate + L-Tryptophanyl-tRNA(Trp) (R03664, EC 6.1.1.2). Catalysed by tryptophanyl-tRNA synthetase: SRO_2912, SRO_6486.
L-Valine => L-Valyl-tRNA(Val). ATP + L-Valine + tRNA(Val) <=> AMP + Diphosphate + L-Valyl-tRNA(Val) (R03665, EC 6.1.1.9). Catalysed by valyl-tRNA synthetase: SRO_4844.
L-Aspartate => L-Aspartyl-tRNA(Asp). tRNA(Asp) + L-Aspartate + ATP <=> L-Aspartyl-tRNA(Asp) + Diphosphate + AMP (R05577, EC 6.1.1.12). Catalysed by aspartyl-tRNA synthetase: SRO_3577.
L-Glutamate => L-Glutamyl-tRNA(Glu). tRNA(Glu) + L-Glutamate + ATP <=> L-Glutamyl-tRNA(Glu) + Diphosphate + AMP (R05578, EC 6.1.1.17). Catalysed by glutamyl-tRNA synthetase: SRO_2276.
L-Serine => L-Seryl-tRNA(Sec). ATP + L-Serine + tRNA(Sec) <=> AMP + Diphosphate + L-Seryl-tRNA(Sec) (R08218, EC 6.1.1.11). Catalysed by seryl-tRNA synthetase: SRO_1843, SRO_3747.
L-Seryl-tRNA(Sec) => L-Selenocysteinyl-tRNA(Sec). L-Seryl-tRNA(Sec) + Selenophosphoric acid <=> L-Selenocysteinyl-tRNA(Sec) + Orthophosphate (R08219, EC 2.9.1.1). Catalysed by L-seryl-tRNA(Ser) seleniumtransferase: SRO_6797.

Other genes on the map
SRO_t01: tRNA Pro [K14232]
SRO_t02: tRNA Pro [K14232]
SRO_t03: tRNA Pro [K14232]
SRO_t04: tRNA Leu [K14228]
SRO_t05: tRNA Thr [K14234]
SRO_t06: tRNA Glu [K14224]
SRO_t07: tRNA Gln [K14223]
SRO_t08: tRNA Glu [K14224]
SRO_t09: tRNA Glu [K14224]
SRO_t10: tRNA Gln [K14223]
SRO_t11: tRNA Arg [K14219]
SRO_t12: tRNA Met [K14230]
SRO_t13: tRNA Met [K14230]
SRO_t14: tRNA Trp [K14235]
SRO_t15: tRNA Met [K14230]
SRO_t16: tRNA Thr [K14234]
SRO_t17: tRNA Tyr [K14236]
SRO_t18: tRNA Thr [K14234]
SRO_t19: tRNA Pro [K14232]
SRO_t20: tRNA Gly [K14225]
SRO_t21: tRNA Leu [K14228]
SRO_t22: tRNA Ala [K14218]
SRO_t23: tRNA Ile [K14227]
SRO_t24: tRNA Ser [K14233]
SRO_t25: tRNA Ser [K14233]
SRO_t26: tRNA Arg [K14219]
SRO_t27: tRNA Ser [K14233]
SRO_t28: tRNA Ser [K14233]
SRO_t29: tRNA Gly [K14225]
SRO_t30: tRNA Gly [K14225]
SRO_t31: tRNA Asp [K14221]
SRO_t32: tRNA Phe [K14231]
SRO_t33: tRNA Asp [K14221]
SRO_t34: tRNA Glu [K14224]
SRO_t35: tRNA Lys [K14229]
SRO_t36: tRNA Met [K14230]
SRO_t37: tRNA Thr [K14234]
SRO_t39: tRNA Arg [K14219]
SRO_t40: tRNA Ala [K14218]
SRO_t41: tRNA Gln [K14223]
SRO_t42: tRNA Leu [K14228]
SRO_t43: tRNA Cys [K14222]
SRO_t44: tRNA Leu [K14228]
SRO_t45: tRNA Lys [K14229]
SRO_t46: tRNA Lys [K14229]
SRO_t47: tRNA Lys [K14229]
SRO_t48: tRNA His [K14226]
SRO_t49: tRNA Arg [K14219]
SRO_t50: tRNA Gly [K14225]
SRO_t51: tRNA Pro [K14232]
SRO_t52: tRNA Ala [K14218]
SRO_t53: tRNA Ala [K14218]
SRO_t54: tRNA Asn [K14220]
SRO_t55: tRNA Asn [K14220]
SRO_t56: tRNA Met [K14230]
SRO_t57: tRNA Val [K14237]
SRO_t58: tRNA Leu [K14228]
SRO_t59: tRNA Leu [K14228]
SRO_t60: tRNA Val [K14237]
SRO_t61: tRNA Val [K14237]
SRO_t62: tRNA Cys [K14222]
SRO_t63: tRNA Gly [K14225]
SRO_t64: tRNA Val [K14237]
SRO_t65: tRNA Val [K14237]
SRO_t66: tRNA Met [K14230]
SRO_t67: tRNA Sec [K14238]

Compounds on the reference map, across all species
L-Glutamate; Glycine; L-Alanine; L-Lysine; L-Aspartate; L-Arginine; L-Glutamine; L-Serine; L-Methionine; L-Tryptophan; L-Phenylalanine; L-Tyrosine; L-Cysteine; Tetrahydrofolate; L-Leucine; L-Histidine; L-Proline; L-Asparagine; L-Valine; L-Threonine; 10-Formyltetrahydrofolate; L-Isoleucine; L-Alanyl-tRNA; O-Phospho-L-serine; L-Lysyl-tRNA; L-Leucyl-tRNA; L-Arginyl-tRNA(Arg); Glutaminyl-tRNA; Glycyl-tRNA(Gly); L-Methionyl-tRNA; L-Seryl-tRNA(Ser); L-Valyl-tRNA(Val); L-Prolyl-tRNA(Pro); L-Tyrosyl-tRNA(Tyr); L-Aspartyl-tRNA(Asp); L-Glutamyl-tRNA(Glu); L-Histidyl-tRNA(His); L-Threonyl-tRNA(Thr); L-Cysteinyl-tRNA(Cys); L-Isoleucyl-tRNA(Ile); N-Formylmethionyl-tRNA; L-Asparaginyl-tRNA(Asn); L-Phenylalanyl-tRNA(Phe); L-Tryptophanyl-tRNA(Trp); L-Glutamyl-tRNA(Gln); L-Aspartyl-tRNA(Asn); L-Seryl-tRNA(Sec); L-Selenocysteinyl-tRNA(Sec); L-Pyrrolysine; O-Phosphoseryl-tRNA(Sec); O-Phosphoseryl-tRNA(Cys); L-Pyrrolysyl-tRNA(Pyl)

This pathway is Aminoacyl-tRNA biosynthesis - Streptomyces rochei.
KEGG pathway srj00970
Class: Genetic Information Processing > Translation

Related pathways
Alanine, aspartate and glutamate metabolism; Glycine, serine and threonine metabolism; Cysteine and methionine metabolism; Valine, leucine and isoleucine biosynthesis; Lysine biosynthesis; Arginine and proline metabolism; Histidine metabolism; Tryptophan metabolism; Phenylalanine, tyrosine and tryptophan biosynthesis
